# Marco
Organism: Mus musculus (translated from human by orthology)
Identifier: Q60754
Protein name: Macrophage receptor MARCO

Regulation collected from pathway and interaction resources:
1. Hook3 (Protein Hook homolog 3) inhibits Marco [SIGNOR; PMID 17237231]
2. Scgb3a1 (Secretoglobin family 3A member 1) acts on Marco [CellTalkDB, Cellinker, Fantom5, HPRD, Ramilowski2015, connectomeDB2020, iTALK; PMID 12847263]
3. Scgb3a2 (Secretoglobin family 3A member 2) acts on Marco [CellChatDB, CellTalkDB, Cellinker, Fantom5, HPRD, InnateDB, Ramilowski2015, connectomeDB2020, iTALK; PMID 12847263]